A KEGG organism pathway
Organism: Collinsella stercoris (Prokaryotes > Bacteria > Actinomycetota > Collinsella)
Genes are placed on KEGG's reference pathway by orthology. The organism may not use every step.

[Reaction sequence 1]
1) L-Serine => O-Acetyl-L-serine. L-Serine + Acetyl-CoA <=> O-Acetyl-L-serine + CoA (R00586, EC 2.3.1.30). Catalysed by serine O-acetyltransferase: cysE (LK434_09525).
2) O-Acetyl-L-serine + Hydrogen sulfide => L-Cysteine. O-Acetyl-L-serine + Hydrogen sulfide <=> L-Cysteine + Acetate (R00897, EC 2.5.1.47). Catalysed by cysteine synthase: cysK (LK434_01245).

[Further reactions]
* 3'-Phosphoadenylyl sulfate => Adenylyl sulfate. 3'-Phosphoadenylyl sulfate + H2O <=> Adenylyl sulfate + Orthophosphate (R00508, EC 3.1.3.7). Catalysed by bifunctional oligoribonuclease and PAP phosphatase NrnA: LK434_02195.
* L-Homoserine => O-Succinyl-L-homoserine. Succinyl-CoA + L-Homoserine <=> CoA + O-Succinyl-L-homoserine (R01777, EC 2.3.1.46). Catalysed by homoserine O-succinyltransferase/O-acetyltransferase: metA (LK434_07705).

[Other genes on the map]
* LK434_09285: ABC transporter substrate-binding protein [K15553]
* LK434_09295: ABC transporter permease [K15554]
* LK434_09290: ABC transporter ATP-binding protein [K15555; EC 7.6.2.14]

The pathway described above: Sulfur metabolism - Collinsella stercoris
KEGG pathway cstc00920
Class: Metabolism > Energy metabolism

[Modules complete in this genome]
* Cysteine biosynthesis, serine => cysteine (M00021)
